# Acarbose and validamycin biosynthesis - Candidatus Sulfuricurvum sp. RIFRC-1
KEGG pathway sulr00525
Organism: Candidatus Sulfuricurvum sp. RIFRC-1 (Prokaryotes > Bacteria > Campylobacterota > Sulfuricurvum)
The steps and any description are KEGG's general ones. This genome's genes are matched to them by orthology.
Class: Metabolism > Biosynthesis of other secondary metabolites

[Reactions]
D-Glucose 1-phosphate => dTDP-glucose. dTTP + D-Glucose 1-phosphate <=> Diphosphate + dTDP-glucose (R02328, EC 2.7.7.24). Catalysed by glucose-1-phosphate thymidylyltransferase: B649_09890.
dTDP-glucose => dTDP-4-oxo-6-deoxy-D-glucose. dTDP-glucose <=> dTDP-4-oxo-6-deoxy-D-glucose + H2O (R06513, EC 4.2.1.46). Catalysed by dTDP-glucose 4,6-dehydratase: B649_09905.
